Organism: Amborella trichopoda
Source: MapMan bin assignment (PLAZA 5.0)

Genes assigned to this bin (7):
ATR0481G009, ATR0706G107, ATR0736G093, ATR0763G226, ATR0776G048, ATR0800G173, ATR0820G259

MapMan bin: Vesicle trafficking > post-Golgi trafficking > target membrane fusion > membrane fusion complexes > R-type SNARE longin components > VAMP7-group component
Identifier: 22.3.5.1.5.1
Parent bin: Vesicle trafficking > post-Golgi trafficking > target membrane fusion > membrane fusion complexes > R-type SNARE longin components
